Lipoprotein biosynthesis (N-acyl transfer) in Sulfurivirga caldicuralii

Class: Protein modification. Proteins placed by automatic annotation (unreviewed entries).

Member: apolipoprotein N-acyltransferase (EC 2.3.1.269). Genes: lnt (SAMN05443662_1318, A0A1N6GFA7)
  N-terminal S-1,2-diacyl-sn-glyceryl-L-cysteinyl-[lipoprotein] + a glycerophospholipid = N-acyl-S-1,2-diacyl-sn-glyceryl-L-cysteinyl-[lipoprotein] + a 2-acyl-sn-glycero-3-phospholipid + H(+) [RHEA:48228]
